Photosynthesis > photophosphorylation > photosystem II > photosynthetic acclimation > regulatory acetylation > lysine acetyltransferase (NSI)
Digitaria exilis, MapMan bin assignment (PLAZA 5.0)

Identifier: 1.1.1.5.2.1
Parent bin: Photosynthesis > photophosphorylation > photosystem II > photosynthetic acclimation > regulatory acetylation

Genes assigned to this bin (2):
- Dexi3B01G0021340
- Dexi3A01G0020820
